Organism: Roseovarius marisflavi. Proteins placed by automatic annotation (unreviewed entries).

Other members. Genes: SAMN05444414_105110 (A0A1M6XZS2)

Pathway: urate degradation (purine metabolism) in Roseovarius marisflavi.
